Clusters of the STRING functional association network
Organism: Juglans regia

Mostly uncharacterized, incl. Plant protein of unknown function (DUF868), and Wound-induced protein Wun1-like: LOC108979596, LOC108979650, LOC108983106, LOC108984364, LOC108985006, LOC108985496, LOC108986935, LOC108986946, LOC108986952, LOC108986951, LOC108988679, LOC108993094, LOC108994657, LOC108995100, LOC108995313, LOC108996203, LOC108997274, LOC109000685, LOC109000736, LOC109002841, LOC109004777, LOC109005028, LOC109006554, LOC109006897, LOC109012690, LOC109012845, LOC109016910, LOC109018004, LOC109018445, LOC109018926, LOC109019427, LOC109021032
Mostly uncharacterized, incl. Plant protein of unknown function (DUF868), and Wound-induced protein Wun1-like: LOC108979596, LOC108979650, LOC108983106, LOC108985006, LOC108985496, LOC108986935, LOC108986946, LOC108986952, LOC108988679, LOC108993094, LOC108994657, LOC108995100, LOC108995313, LOC108996203, LOC108997274, LOC109000736, LOC109002841, LOC109004777, LOC109005028, LOC109006554, LOC109006897, LOC109012845, LOC109016910, LOC109018004, LOC109018926, LOC109019427, LOC109021032
Mixed, incl. Wound-induced protein Wun1-like, and Ankyrin repeat protein SKIP35: LOC108979650, LOC108985006, LOC108986952, LOC108988679, LOC108995100, LOC108995313, LOC108996203, LOC108997274, LOC109000736, LOC109002841, LOC109004777, LOC109005028, LOC109006897, LOC109018926
Mixed, incl. Ankyrin repeat protein SKIP35, and Negative cofactor 2 complex: LOC108985006, LOC108988679, LOC108995313, LOC108997274, LOC109002841, LOC109004777, LOC109005028, LOC109018926
Mixed, incl. Helicase conserved C-terminal domain, and indole-3-pyruvate monooxygenase activity: LOC108979612, LOC108990790, LOC108992078, LOC108993633, LOC108993644, LOC109001757, LOC109001759, LOC109003313, LOC109003312, LOC109003317, LOC109003314, LOC109012180, LOC109019067
Mixed, incl. Helicase conserved C-terminal domain, and This short domain is found at the C-terminus of many helicase proteins.: LOC108990790, LOC108992078, LOC108993633, LOC108993644, LOC109001759, LOC109003314
Mixed, incl. Protein of unknown function DUF868, plant, and DESIGUAL/Modifying wall lignin-1/2: LOC108979596, LOC108985496, LOC108986935, LOC108993094, LOC109012845, LOC109018004
Mixed, incl. Protein of unknown function DUF868, plant, and Putative S-adenosyl-L-methionine-dependent methyltransferase: LOC108984364, LOC108986951, LOC109000685, LOC109012690, LOC109018445
Mixed, incl. Cortical endoplasmic reticulum, and De novo cotranslational protein folding: LOC108989321, LOC108999906, LOC109007407, LOC109008218, LOC109020838
Mixed, incl. Regulation of steroid metabolic process, and Plant protein of unknown function (DUF868): LOC108979910, LOC108980534, LOC108981700, LOC108986945, LOC108987804, LOC108989331, LOC108998937, LOC109002135, LOC109004842, LOC109004910, LOC109005152, LOC109010008, LOC109010595, LOC109011775, LOC109011859, LOC109011867, LOC109013708, LOC109015551, LOC109015678, LOC109015710, LOC109016085, LOC109016185, LOC109016379, LOC109018234
Mixed, incl. Regulation of steroid metabolic process, and Plant protein of unknown function (DUF868): LOC108980534, LOC108989331, LOC109010008, LOC109011775, LOC109011859, LOC109011867, LOC109013708, LOC109015551, LOC109016185, LOC109016379
Plant protein of unknown function (DUF868), and Regulation of steroid metabolic process: LOC108980534, LOC109011775, LOC109013708, LOC109015551, LOC109016185
Mixed, incl. Cytokinin-induced F-Box protein AT3G44326-like, and RPM1-interacting protein 4/NOI4: LOC108989331, LOC109010008, LOC109011859, LOC109011867, LOC109016379
Mixed, incl. Cytokinin-induced F-Box protein AT3G44326-like, and Early nodulin-like protein domain: LOC108979910, LOC108981700, LOC108986945, LOC109004842, LOC109004910, LOC109005152
Mixed, incl. Putative S-adenosyl-L-methionine-dependent methyltransferase, and Polyketide cyclase/dehydrase: LOC108981070, LOC108985038, LOC108990260, LOC109000150, LOC109006558
Mixed, incl. Ovate protein family, and PADRE domain: LOC108984837, LOC108987094, LOC108994241, LOC109013547, LOC109018217
Mixed, incl. MENTAL domain, and FCS-Like Zinc finger 1/2/3: LOC108983028, LOC108983936, LOC108985732, LOC108986948, LOC108989147, LOC108991584, LOC108991943, LOC109002571, LOC109007515, LOC109008273, LOC109009369, LOC109011371, LOC109015560, LOC109017801, LOC109020325
Mixed, incl. MENTAL domain, and FCS-Like Zinc finger 1/2/3: LOC108983028, LOC108989147, LOC108991584, LOC108991943, LOC109002571, LOC109007515, LOC109008273, LOC109015560, LOC109017801, LOC109020325
Mixed, incl. MENTAL domain, and FCS-Like Zinc finger 1/2/3: LOC108991943, LOC109002571, LOC109007515, LOC109008273, LOC109015560
Mixed, incl. MENTAL domain, and FCS-Like Zinc finger 1/2/3: LOC108983028, LOC108989147, LOC108991584, LOC109017801, LOC109020325
Mixed, incl. AWPM-19-like, and DESIGUAL/Modifying wall lignin-1/2: LOC108979529, LOC108979904, LOC108980249, LOC108982675, LOC108985454, LOC108985740, LOC108990786, LOC108995004, LOC109001490, LOC109005818, LOC109005914, LOC109009083, LOC109009104, LOC109009601, LOC109009603, LOC109012403, LOC109015189, LOC109016656, LOC109017822, LOC109020667, LOC109020829
Mixed, incl. DESIGUAL/Modifying wall lignin-1/2, and AWPM-19-like: LOC108979529, LOC108979904, LOC108985454, LOC108985740, LOC108995004, LOC109005818, LOC109009083, LOC109009104, LOC109009601, LOC109009603, LOC109017822, LOC109020829
DESIGUAL/Modifying wall lignin-1/2, and Domain of unknown function DUF641, plant: LOC108979904, LOC108985454, LOC109005818, LOC109009603, LOC109017822
Mixed, incl. AWPM-19-like, and Uncharacterized protein At1g76660-like: LOC108982675, LOC108990786, LOC109001490, LOC109005914, LOC109016656
Mostly uncharacterized, incl. NAC domain-containing protein SOG1-like, and Alpha-Amylase Inhibitors (AAI), Lipid Transfer (LT) and Seed Storage (SS) Protein: LOC108979818, LOC108980218, LOC108980388, LOC108981360, LOC108981979, LOC108982343, LOC108982494, LOC108983251, LOC108983904, LOC108985305, LOC108985623, LOC108988551, LOC108991183, LOC108997013, LOC108998435, LOC108999820, LOC108999841, LOC109001588, LOC109003917, LOC109005550, LOC109005630, LOC109005775, LOC109005794, LOC109005835, LOC109006994, LOC109006986, LOC109009063, LOC109009304, LOC109010999, LOC109011484, LOC109011721, LOC109012104, LOC109014594, LOC109016381, LOC109017485, LOC109018183, LOC109018439, LOC109018440, LOC109019173, LOC109020499
Mostly uncharacterized, incl. NAC domain-containing protein SOG1-like, and CASP-like protein 5: LOC108979818, LOC108980218, LOC108980388, LOC108982343, LOC108982494, LOC108985305, LOC108988551, LOC108997013, LOC108998435, LOC108999820, LOC108999841, LOC109001588, LOC109005775, LOC109005794, LOC109005835, LOC109006994, LOC109009063, LOC109011721, LOC109012104, LOC109014594, LOC109018183, LOC109020499
Mixed, incl. Alpha-Amylase Inhibitors (AAI), Lipid Transfer (LT) and Seed Storage (SS) Protein, and NAC domain-containing protein SOG1-like: LOC108980388, LOC108982494, LOC108998435, LOC109001588, LOC109005775, LOC109005794, LOC109005835, LOC109014594, LOC109018183, LOC109020499
Alpha-Amylase Inhibitors (AAI), Lipid Transfer (LT) and Seed Storage (SS) Protein, and NAC domain-containing protein SOG1-like: LOC108982494, LOC108998435, LOC109005794, LOC109005835, LOC109014594
Mixed, incl. SHI protein family, and WW domain superfamily: LOC108980388, LOC109001588, LOC109005775, LOC109018183, LOC109020499
Mixed, incl. CASP-like protein 5, and Methyl jasmonate esterase activity: LOC108982343, LOC108988551, LOC108997013, LOC108999841, LOC109009063, LOC109012104
Mostly uncharacterized, incl. Legume lectin, and Protein DEHYDRATION-INDUCED 19: LOC108981360, LOC108981979, LOC108983251, LOC108985623, LOC108991183, LOC109003917, LOC109005550, LOC109005630, LOC109006986, LOC109010999, LOC109011484, LOC109016381, LOC109017485, LOC109018439, LOC109018440, LOC109019173
Mostly uncharacterized, incl. Legume lectin, and NAC domain-containing protein SOG1-like: LOC108981360, LOC108981979, LOC108985623, LOC108991183, LOC109005630, LOC109006986, LOC109011484, LOC109017485, LOC109018439, LOC109018440, LOC109019173
Mixed, incl. GAGA-binding transcriptional activator, and Alpha-Amylase Inhibitors (AAI), Lipid Transfer (LT) and Seed Storage (SS) Protein: LOC108981360, LOC108985623, LOC108991183, LOC109018439, LOC109019173
Mixed, incl. Protein DEHYDRATION-INDUCED 19, and Acetyltransferase (GNAT) domain: LOC108983251, LOC109003917, LOC109005550, LOC109010999, LOC109016381
tRNA aminoacylation for protein translation: LOC108979384, LOC108979954, LOC108980148, LOC108980232, LOC108980430, LOC108981400, LOC108981981, LOC108982683, LOC108983276, LOC108983284, LOC108983829, LOC108985374, LOC108986137, LOC108986349, LOC108986685, LOC108988877, LOC108990038, LOC108990072, LOC108990916, LOC108992747, LOC108995055, LOC108997418, LOC108997445, LOC108998972, LOC108999034, LOC108999604, LOC108999939, LOC109000489, LOC109000863, LOC109001190, LOC109001402, LOC109002523, LOC109002835, LOC109003096, LOC109003574, LOC109003723, LOC109003733, LOC109004548, LOC109005022, LOC109005776, LOC109006031, LOC109006720, LOC109006722, LOC109006830, LOC109007779, LOC109008546, LOC109009608, LOC109009963, LOC109010981, LOC109011131, LOC109011185, LOC109011415, LOC109011668, LOC109012138, LOC109012484, LOC109012633, LOC109012764, LOC109014115, LOC109015584
Mixed, incl. Auxin responsive protein, and Protein of unknown function (DUF1677): LOC108980900, LOC108981280, LOC108982133, LOC108986021, LOC108986635, LOC108986756, LOC108990445, LOC108992096, LOC108992269, LOC108992270, LOC108992636, LOC108993726, LOC108994685, LOC108997028, LOC108998281, LOC108998441, LOC108999173, LOC108999719, LOC109001205, LOC109002669, LOC109004745, LOC109004936, LOC109005423, LOC109005571, LOC109005839, LOC109007279, LOC109007744, LOC109009031, LOC109009416, LOC109009957, LOC109010953, LOC109011854, LOC109013625, LOC109020625, LOC109020760, LOC109021042
Mixed, incl. Protein of unknown function (DUF1677), and Auxin responsive protein: LOC108980900, LOC108981280, LOC108982133, LOC108986021, LOC108986635, LOC108990445, LOC108992269, LOC108992270, LOC108992636, LOC108998281, LOC108999173, LOC108999719, LOC109001205, LOC109002669, LOC109004745, LOC109004936, LOC109005423, LOC109005571, LOC109005839, LOC109007279, LOC109007744, LOC109009031, LOC109009416, LOC109009957, LOC109013625, LOC109020625
Mixed, incl. Protein of unknown function (DUF1677), and Auxin responsive protein: LOC108981280, LOC108982133, LOC108986021, LOC108986635, LOC108990445, LOC108992269, LOC108992636, LOC108998281, LOC108999719, LOC109001205, LOC109004745, LOC109004936, LOC109005423, LOC109005839, LOC109007279, LOC109009031, LOC109009416, LOC109009957, LOC109013625, LOC109020625
Mixed, incl. Protein of unknown function DUF1677, plant, and Positive regulation of cell growth: LOC108982133, LOC108986021, LOC108990445, LOC108992269, LOC108992636, LOC109001205, LOC109004936, LOC109005423, LOC109007279, LOC109009031, LOC109009957, LOC109013625
Mixed, incl. Protein of unknown function DUF1677, plant, and Positive regulation of cell growth: LOC108986021, LOC108992269, LOC108992636, LOC109004936, LOC109007279, LOC109009957
